Cell cycle > cytokinesis > preprophase microtubule organization > TON1-TRM-PP2A (TTP) preprophase band formation complex > PP2A-phosphatase catalytic component
Arabidopsis thaliana, MapMan bin assignment (Mercator4 X4, Ensembl Plants 39)

Identifier: 13.4.1.2.3
Parent bin: Cell cycle > cytokinesis > preprophase microtubule organization > TON1-TRM-PP2A (TTP) preprophase band formation complex

Genes assigned to this bin (4):
PP2A PP2A-1 PP2A-2 PP2A-3
